# External stimuli response > pathogen > effector-triggered immunity (ETI) network > RIN4-RPM1 immune signalling > RIN4-protein kinase (RIPK)

Organism: Trochodendron aralioides
Source: MapMan bin assignment (PLAZA 5.0)

Genes assigned to this bin (2):
- TAR383G0775
- TAR626G1182

Identifier: 26.9.2.2.3
Parent bin: External stimuli response > pathogen > effector-triggered immunity (ETI) network > RIN4-RPM1 immune signalling
